# Fatty acid biosynthesis - Spiribacter salinus
KEGG pathway ssal00061
Organism: Spiribacter salinus (Prokaryotes > Bacteria > other Gammaproteobacteria > Spiribacter)
Genes are placed on KEGG's reference pathway by orthology. The organism may not use every step.
Class: Metabolism > Lipid metabolism

[Fatty acid biosynthesis, elongation (module M00083, complete in this genome)]
(1) Acetyl-[acyl-carrier protein] + Malonyl-[acyl-carrier protein] => Acetoacetyl-[acp]. Acetyl-[acyl-carrier protein] + Malonyl-[acyl-carrier protein] <=> Acetoacetyl-[acp] + CO2 + Acyl-carrier protein (R04355, EC 2.3.1.179, 2.3.1.41). Catalysed by 3-oxoacyl-[acyl-carrier-protein] synthase I: SPISAL_03965; 3-oxoacyl-[acyl-carrier-protein] synthase II: SPISAL_04055.
(2) Acetoacetyl-[acp] <=> (3R)-3-Hydroxybutanoyl-[acyl-carrier protein]. (3R)-3-Hydroxybutanoyl-[acyl-carrier protein] + NADP+ <=> Acetoacetyl-[acp] + NADPH + H+ (R04533, EC 1.1.1.100). Catalysed by 3-oxoacyl-[acyl-carrier protein] reductase: SPISAL_04065.
(3) (3R)-3-Hydroxybutanoyl-[acyl-carrier protein] <=> But-2-enoyl-[acyl-carrier protein]. (3R)-3-Hydroxybutanoyl-[acyl-carrier protein] <=> But-2-enoyl-[acyl-carrier protein] + H2O (R04428, EC 4.2.1.59). Catalysed by 3-hydroxyacyl-[acyl-carrier protein] dehydratase / trans-2-decenoyl-[acyl-carrier protein] isomerase: SPISAL_03970; 3-hydroxyacyl-[acyl-carrier-protein] dehydratase: SPISAL_04445.
(4) But-2-enoyl-[acyl-carrier protein] <=> Butyryl-[acp]. Butyryl-[acp] + NAD+ <=> But-2-enoyl-[acyl-carrier protein] + NADH + H+ (R04429, EC 1.3.1.9). Catalysed by enoyl-[acyl-carrier protein] reductase I: SPISAL_02875. Alternatively: Butyryl-[acp] + NADP+ <=> But-2-enoyl-[acyl-carrier protein] + NADPH + H+ (R04430, EC 1.3.1.10). Catalysed by enoyl-[acyl-carrier protein] reductase I: SPISAL_02875.
(5) Butyryl-[acp] + Malonyl-[acyl-carrier protein] => 3-Oxohexanoyl-[acp]. Butyryl-[acp] + Malonyl-[acyl-carrier protein] <=> 3-Oxohexanoyl-[acp] + CO2 + Acyl-carrier protein (R04952, EC 2.3.1.179, 2.3.1.41). Catalysed by 3-oxoacyl-[acyl-carrier-protein] synthase I: SPISAL_03965; 3-oxoacyl-[acyl-carrier-protein] synthase II: SPISAL_04055.
(6) 3-Oxohexanoyl-[acp] <=> (3R)-3-Hydroxyhexanoyl-[acyl-carrier protein]. (3R)-3-Hydroxyhexanoyl-[acyl-carrier protein] + NADP+ <=> 3-Oxohexanoyl-[acp] + NADPH + H+ (R04953, EC 1.1.1.100). Catalysed by 3-oxoacyl-[acyl-carrier protein] reductase: SPISAL_04065.
(7) (3R)-3-Hydroxyhexanoyl-[acyl-carrier protein] <=> trans-Hex-2-enoyl-[acp]. (3R)-3-Hydroxyhexanoyl-[acyl-carrier protein] <=> trans-Hex-2-enoyl-[acp] + H2O (R04954, EC 4.2.1.59). Catalysed by 3-hydroxyacyl-[acyl-carrier protein] dehydratase / trans-2-decenoyl-[acyl-carrier protein] isomerase: SPISAL_03970; 3-hydroxyacyl-[acyl-carrier-protein] dehydratase: SPISAL_04445.
(8) trans-Hex-2-enoyl-[acp] <=> Hexanoyl-[acp]. Hexanoyl-[acp] + NAD+ <=> trans-Hex-2-enoyl-[acp] + NADH + H+ (R04955, EC 1.3.1.9). Catalysed by enoyl-[acyl-carrier protein] reductase I: SPISAL_02875. Alternatively: Hexanoyl-[acp] + NADP+ <=> trans-Hex-2-enoyl-[acp] + NADPH + H+ (R04956, EC 1.3.1.10). Catalysed by enoyl-[acyl-carrier protein] reductase I: SPISAL_02875.
(9) Hexanoyl-[acp] + Malonyl-[acyl-carrier protein] => 3-Oxooctanoyl-[acp]. Hexanoyl-[acp] + Malonyl-[acyl-carrier protein] <=> 3-Oxooctanoyl-[acp] + CO2 + Acyl-carrier protein (R04957, EC 2.3.1.179, 2.3.1.41). Catalysed by 3-oxoacyl-[acyl-carrier-protein] synthase I: SPISAL_03965; 3-oxoacyl-[acyl-carrier-protein] synthase II: SPISAL_04055.
(10) 3-Oxooctanoyl-[acp] <=> (3R)-3-Hydroxyoctanoyl-[acyl-carrier protein]. (3R)-3-Hydroxyoctanoyl-[acyl-carrier protein] + NADP+ <=> 3-Oxooctanoyl-[acp] + NADPH + H+ (R04536, EC 1.1.1.100). Catalysed by 3-oxoacyl-[acyl-carrier protein] reductase: SPISAL_04065.
(11) (3R)-3-Hydroxyoctanoyl-[acyl-carrier protein] <=> trans-Oct-2-enoyl-[acp]. (3R)-3-Hydroxyoctanoyl-[acyl-carrier protein] <=> trans-Oct-2-enoyl-[acp] + H2O (R04537, EC 4.2.1.59). Catalysed by 3-hydroxyacyl-[acyl-carrier protein] dehydratase / trans-2-decenoyl-[acyl-carrier protein] isomerase: SPISAL_03970; 3-hydroxyacyl-[acyl-carrier-protein] dehydratase: SPISAL_04445.
(12) trans-Oct-2-enoyl-[acp] <=> Octanoyl-[acp]. Octanoyl-[acp] + NAD+ <=> trans-Oct-2-enoyl-[acp] + NADH + H+ (R04958, EC 1.3.1.9). Catalysed by enoyl-[acyl-carrier protein] reductase I: SPISAL_02875. Alternatively: Octanoyl-[acp] + NADP+ <=> trans-Oct-2-enoyl-[acp] + NADPH + H+ (R04959, EC 1.3.1.10). Catalysed by enoyl-[acyl-carrier protein] reductase I: SPISAL_02875.
(13) Octanoyl-[acp] + Malonyl-[acyl-carrier protein] => 3-Oxodecanoyl-[acp]. Octanoyl-[acp] + Malonyl-[acyl-carrier protein] <=> 3-Oxodecanoyl-[acp] + CO2 + Acyl-carrier protein (R04960, EC 2.3.1.179, 2.3.1.41). Catalysed by 3-oxoacyl-[acyl-carrier-protein] synthase I: SPISAL_03965; 3-oxoacyl-[acyl-carrier-protein] synthase II: SPISAL_04055.
(14) 3-Oxodecanoyl-[acp] <=> (3R)-3-Hydroxydecanoyl-[acyl-carrier protein]. (3R)-3-Hydroxydecanoyl-[acyl-carrier protein] + NADP+ <=> 3-Oxodecanoyl-[acp] + NADPH (R04534, EC 1.1.1.100). Catalysed by 3-oxoacyl-[acyl-carrier protein] reductase: SPISAL_04065.
(15) (3R)-3-Hydroxydecanoyl-[acyl-carrier protein] <=> trans-Dec-2-enoyl-[acp]. (3R)-3-Hydroxydecanoyl-[acyl-carrier protein] <=> trans-Dec-2-enoyl-[acp] + H2O (R04535, EC 4.2.1.59). Catalysed by 3-hydroxyacyl-[acyl-carrier protein] dehydratase / trans-2-decenoyl-[acyl-carrier protein] isomerase: SPISAL_03970; 3-hydroxyacyl-[acyl-carrier-protein] dehydratase: SPISAL_04445.
(16) trans-Dec-2-enoyl-[acp] <=> Decanoyl-[acp]. Decanoyl-[acp] + NAD+ <=> trans-Dec-2-enoyl-[acp] + NADH + H+ (R04961, EC 1.3.1.9). Catalysed by enoyl-[acyl-carrier protein] reductase I: SPISAL_02875. Alternatively: Decanoyl-[acp] + NADP+ <=> trans-Dec-2-enoyl-[acp] + NADPH + H+ (R04962, EC 1.3.1.10). Catalysed by enoyl-[acyl-carrier protein] reductase I: SPISAL_02875.
(17) Decanoyl-[acp] + Malonyl-[acyl-carrier protein] => 3-Oxododecanoyl-[acp]. Decanoyl-[acp] + Malonyl-[acyl-carrier protein] <=> 3-Oxododecanoyl-[acp] + CO2 + Acyl-carrier protein (R04963, EC 2.3.1.179, 2.3.1.41). Catalysed by 3-oxoacyl-[acyl-carrier-protein] synthase I: SPISAL_03965; 3-oxoacyl-[acyl-carrier-protein] synthase II: SPISAL_04055.
(18) 3-Oxododecanoyl-[acp] <=> (3R)-3-Hydroxydodecanoyl-[acyl-carrier protein]. (3R)-3-Hydroxydodecanoyl-[acyl-carrier protein] + NADP+ <=> 3-Oxododecanoyl-[acp] + NADPH + H+ (R04964, EC 1.1.1.100). Catalysed by 3-oxoacyl-[acyl-carrier protein] reductase: SPISAL_04065.
(19) (3R)-3-Hydroxydodecanoyl-[acyl-carrier protein] <=> trans-Dodec-2-enoyl-[acp]. (3R)-3-Hydroxydodecanoyl-[acyl-carrier protein] <=> trans-Dodec-2-enoyl-[acp] + H2O (R04965, EC 4.2.1.59). Catalysed by 3-hydroxyacyl-[acyl-carrier protein] dehydratase / trans-2-decenoyl-[acyl-carrier protein] isomerase: SPISAL_03970; 3-hydroxyacyl-[acyl-carrier-protein] dehydratase: SPISAL_04445.
(20) trans-Dodec-2-enoyl-[acp] <=> Dodecanoyl-[acyl-carrier protein]. Dodecanoyl-[acyl-carrier protein] + NAD+ <=> trans-Dodec-2-enoyl-[acp] + NADH + H+ (R04724, EC 1.3.1.9). Catalysed by enoyl-[acyl-carrier protein] reductase I: SPISAL_02875. Alternatively: Dodecanoyl-[acyl-carrier protein] + NADP+ <=> trans-Dodec-2-enoyl-[acp] + NADPH + H+ (R04725, EC 1.3.1.10). Catalysed by enoyl-[acyl-carrier protein] reductase I: SPISAL_02875.
(21) Dodecanoyl-[acyl-carrier protein] + Malonyl-[acyl-carrier protein] => 3-Oxotetradecanoyl-[acp]. Dodecanoyl-[acyl-carrier protein] + Malonyl-[acyl-carrier protein] <=> 3-Oxotetradecanoyl-[acp] + CO2 + Acyl-carrier protein (R04726, EC 2.3.1.179, 2.3.1.41). Catalysed by 3-oxoacyl-[acyl-carrier-protein] synthase I: SPISAL_03965; 3-oxoacyl-[acyl-carrier-protein] synthase II: SPISAL_04055.
(22) 3-Oxotetradecanoyl-[acp] <=> (3R)-3-Hydroxytetradecanoyl-[acyl-carrier protein]. (3R)-3-Hydroxytetradecanoyl-[acyl-carrier protein] + NADP+ <=> 3-Oxotetradecanoyl-[acp] + NADPH + H+ (R04566, EC 1.1.1.100). Catalysed by 3-oxoacyl-[acyl-carrier protein] reductase: SPISAL_04065.
(23) (3R)-3-Hydroxytetradecanoyl-[acyl-carrier protein] <=> trans-Tetradec-2-enoyl-[acp]. (3R)-3-Hydroxytetradecanoyl-[acyl-carrier protein] <=> trans-Tetradec-2-enoyl-[acp] + H2O (R04568, EC 4.2.1.59). Catalysed by 3-hydroxyacyl-[acyl-carrier protein] dehydratase / trans-2-decenoyl-[acyl-carrier protein] isomerase: SPISAL_03970; 3-hydroxyacyl-[acyl-carrier-protein] dehydratase: SPISAL_04445.
(24) trans-Tetradec-2-enoyl-[acp] <=> Tetradecanoyl-[acp]. Tetradecanoyl-[acp] + NAD+ <=> trans-Tetradec-2-enoyl-[acp] + NADH + H+ (R04966, EC 1.3.1.9). Catalysed by enoyl-[acyl-carrier protein] reductase I: SPISAL_02875. Alternatively: Tetradecanoyl-[acp] + NADP+ <=> trans-Tetradec-2-enoyl-[acp] + NADPH + H+ (R04967, EC 1.3.1.10). Catalysed by enoyl-[acyl-carrier protein] reductase I: SPISAL_02875.
(25) Tetradecanoyl-[acp] + Malonyl-[acyl-carrier protein] => 3-Oxohexadecanoyl-[acp]. Tetradecanoyl-[acp] + Malonyl-[acyl-carrier protein] <=> 3-Oxohexadecanoyl-[acp] + CO2 + Acyl-carrier protein (R04968, EC 2.3.1.179, 2.3.1.41). Catalysed by 3-oxoacyl-[acyl-carrier-protein] synthase I: SPISAL_03965; 3-oxoacyl-[acyl-carrier-protein] synthase II: SPISAL_04055.
(26) 3-Oxohexadecanoyl-[acp] <=> (3R)-3-Hydroxypalmitoyl-[acyl-carrier protein]. (3R)-3-Hydroxypalmitoyl-[acyl-carrier protein] + NADP+ <=> 3-Oxohexadecanoyl-[acp] + NADPH + H+ (R04543, EC 1.1.1.100). Catalysed by 3-oxoacyl-[acyl-carrier protein] reductase: SPISAL_04065.
(27) (3R)-3-Hydroxypalmitoyl-[acyl-carrier protein] <=> trans-Hexadec-2-enoyl-[acp]. (3R)-3-Hydroxypalmitoyl-[acyl-carrier protein] <=> trans-Hexadec-2-enoyl-[acp] + H2O (R04544, EC 4.2.1.59). Catalysed by 3-hydroxyacyl-[acyl-carrier protein] dehydratase / trans-2-decenoyl-[acyl-carrier protein] isomerase: SPISAL_03970; 3-hydroxyacyl-[acyl-carrier-protein] dehydratase: SPISAL_04445.
(28) trans-Hexadec-2-enoyl-[acp] <=> Hexadecanoyl-[acp]. Hexadecanoyl-[acp] + NAD+ <=> trans-Hexadec-2-enoyl-[acp] + NADH + H+ (R04969, EC 1.3.1.9). Catalysed by enoyl-[acyl-carrier protein] reductase I: SPISAL_02875. Alternatively: Hexadecanoyl-[acp] + NADP+ <=> trans-Hexadec-2-enoyl-[acp] + NADPH + H+ (R04970, EC 1.3.1.10). Catalysed by enoyl-[acyl-carrier protein] reductase I: SPISAL_02875.

[Fatty acid biosynthesis, initiation (module M00082, complete in this genome)]
(1) Acetyl-CoA <=> Malonyl-CoA. ATP + Acetyl-CoA + HCO3- <=> ADP + Orthophosphate + Malonyl-CoA (R00742, EC 6.4.1.2). Catalysed by acetyl-CoA carboxylase, biotin carboxylase subunit: SPISAL_00600; acetyl-CoA carboxylase carboxyl transferase subunit alpha: SPISAL_04420; acetyl-CoA carboxylase carboxyl transferase subunit beta: SPISAL_06445; acetyl-CoA carboxylase biotin carboxyl carrier protein: SPISAL_00605.
(2) Malonyl-CoA => Malonyl-[acyl-carrier protein]. Malonyl-CoA + Acyl-carrier protein <=> CoA + Malonyl-[acyl-carrier protein] (R01626, EC 2.3.1.39). Catalysed by [acyl-carrier-protein] S-malonyltransferase: SPISAL_04070.
(3) From the substrate of step 1: Acetyl-CoA => Acetyl-[acyl-carrier protein]. Reaction R01624. No gene is listed for this step.
(4) Acetyl-[acyl-carrier protein] + Malonyl-[acyl-carrier protein] => Acetoacetyl-[acp]. Reaction R04355 (SPISAL_03965, SPISAL_04055), as in step 1 of module M00083.
* Alternative to steps 3-4: Acetyl-CoA + Malonyl-[acyl-carrier protein] => Acetoacetyl-[acp]. Acetyl-CoA + Malonyl-[acyl-carrier protein] <=> Acetoacetyl-[acp] + CoA + CO2 (R10707, EC 2.3.1.180). Catalysed by 3-oxoacyl-[acyl-carrier-protein] synthase III: SPISAL_04075, SPISAL_00200.

[Further reactions]
* Hexadecanoic acid => Palmitoyl-CoA. ATP + Hexadecanoic acid + CoA <=> AMP + Palmitoyl-CoA + Diphosphate (R01280, EC 6.2.1.3). Catalysed by long-chain-fatty-acid---CoA ligase: SPISAL_07315.
* Acyl-[acyl-carrier protein] + Malonyl-[acyl-carrier protein] => 3-Oxoacyl-[acyl-carrier protein]. Acyl-[acyl-carrier protein] + Malonyl-[acyl-carrier protein] <=> 3-Oxoacyl-[acyl-carrier protein] + CO2 + Acyl-carrier protein (R02768, EC 2.3.1.179, 2.3.1.41). Catalysed by 3-oxoacyl-[acyl-carrier-protein] synthase I: SPISAL_03965; 3-oxoacyl-[acyl-carrier-protein] synthase II: SPISAL_04055.
* 3-Oxoacyl-[acyl-carrier protein] <=> (3R)-3-Hydroxyacyl-[acyl-carrier protein]. (3R)-3-Hydroxyacyl-[acyl-carrier protein] + NADP+ <=> 3-Oxoacyl-[acyl-carrier protein] + NADPH + H+ (R02767, EC 1.1.1.100). Catalysed by 3-oxoacyl-[acyl-carrier protein] reductase: SPISAL_04065.
* (3R)-3-Hydroxyacyl-[acyl-carrier protein] <=> trans-2,3-Dehydroacyl-[acyl-carrier protein]. (3R)-3-Hydroxyacyl-[acyl-carrier protein] <=> trans-2,3-Dehydroacyl-[acyl-carrier protein] + H2O (R10208, EC 4.2.1.59). Catalysed by 3-hydroxyacyl-[acyl-carrier protein] dehydratase / trans-2-decenoyl-[acyl-carrier protein] isomerase: SPISAL_03970; 3-hydroxyacyl-[acyl-carrier-protein] dehydratase: SPISAL_04445.
* trans-2,3-Dehydroacyl-[acyl-carrier protein] <=> Acyl-[acyl-carrier protein]. Acyl-[acyl-carrier protein] + NAD+ <=> trans-2,3-Dehydroacyl-[acyl-carrier protein] + NADH + H+ (R01403, EC 1.3.1.9). Catalysed by enoyl-[acyl-carrier protein] reductase I: SPISAL_02875.
* trans-2,3-Dehydroacyl-[acyl-carrier protein] <=> Acyl-[acyl-carrier protein]. Acyl-[acyl-carrier protein] + NADP+ <=> trans-2,3-Dehydroacyl-[acyl-carrier protein] + NADPH + H+ (R01404, EC 1.3.1.10). Catalysed by enoyl-[acyl-carrier protein] reductase I: SPISAL_02875.
* Hexadecanoyl-[acp] + Malonyl-[acyl-carrier protein] => 3-Oxostearoyl-[acp]. Hexadecanoyl-[acp] + Malonyl-[acyl-carrier protein] <=> 3-Oxostearoyl-[acp] + Acyl-carrier protein + CO2 (R07762, EC 2.3.1.179, 2.3.1.41). Catalysed by 3-oxoacyl-[acyl-carrier-protein] synthase I: SPISAL_03965; 3-oxoacyl-[acyl-carrier-protein] synthase II: SPISAL_04055.
* 3-Oxostearoyl-[acp] <=> (3R)-3-Hydroxyoctadecanoyl-[acyl-carrier protein]. 3-Oxostearoyl-[acp] + NADPH + H+ <=> (3R)-3-Hydroxyoctadecanoyl-[acyl-carrier protein] + NADP+ (R07763, EC 1.1.1.100). Catalysed by 3-oxoacyl-[acyl-carrier protein] reductase: SPISAL_04065.
* (3R)-3-Hydroxyoctadecanoyl-[acyl-carrier protein] <=> (2E)-Octadecenoyl-[acp]. (3R)-3-Hydroxyoctadecanoyl-[acyl-carrier protein] <=> (2E)-Octadecenoyl-[acp] + H2O (R07764, EC 2.3.1.-, 4.2.1.-). Catalysed by 3-hydroxyacyl-[acyl-carrier-protein] dehydratase: SPISAL_04445.
* (2E)-Octadecenoyl-[acp] <=> Octadecanoyl-[acyl-carrier protein]. (2E)-Octadecenoyl-[acp] + NADH + H+ <=> Octadecanoyl-[acyl-carrier protein] + NAD+ (R07765, EC 1.3.1.9). Catalysed by enoyl-[acyl-carrier protein] reductase I: SPISAL_02875.
* trans-Dec-2-enoyl-[acp] <=> cis-Dec-3-enoyl-[acp] (R07639, EC 5.3.3.14). Catalysed by 3-hydroxyacyl-[acyl-carrier protein] dehydratase / trans-2-decenoyl-[acyl-carrier protein] isomerase: SPISAL_03970.
* Long-chain fatty acid => Long-chain acyl-CoA. ATP + Long-chain fatty acid + CoA <=> AMP + Diphosphate + Long-chain acyl-CoA (R00390, EC 6.2.1.3). Catalysed by long-chain-fatty-acid---CoA ligase: SPISAL_07315.

[Other genes on the map]
* acpP (SPISAL_04060): acyl carrier protein [K02078]

[Modules complete in this genome]
* beta-Oxidation, acyl-CoA synthesis (M00086)
* Fatty acid biosynthesis, initiation (M00082)
* Fatty acid biosynthesis, elongation (M00083)
